Biotin biosynthesis in Rosistilla oblonga CA51

Genome GCF_007751715.1 (Planctomycetota); 6 of 8 orthologous groups present.

- UbiE, Ubiquinone/menaquinone biosynthesis C-methylase UbiE/MenG (COG2226): CA51_RS00365 (WP_231745907.1, 1771 aa), CA51_RS01245 (WP_145117323.1, 355 aa), CA51_RS02025 (WP_145117465.1, 246 aa), CA51_RS04790 (WP_145118280.1, 260 aa), CA51_RS04880 (WP_145118312.1, 220 aa), CA51_RS05640 (WP_145118591.1, 344 aa), CA51_RS06655 (WP_145118942.1, 236 aa), CA51_RS06870 (WP_145119025.1, 326 aa), CA51_RS06995 (WP_145119072.1, 248 aa), CA51_RS07065 (WP_145119095.1, 276 aa), CA51_RS09770 (WP_145120080.1, 229 aa), CA51_RS10870 (WP_145120447.1, 274 aa), CA51_RS16910 (WP_197451247.1, 267 aa), CA51_RS19330 (WP_145122838.1, 244 aa), CA51_RS20620 (WP_231745807.1, 284 aa), CA51_RS20740 (WP_231745812.1, 209 aa), CA51_RS21805 (WP_145123270.1, 227 aa), CA51_RS24645 (WP_145123764.1, 392 aa), CA51_RS24735 (WP_145123779.1, 288 aa)
- BioF, 7-keto-8-aminopelargonate synthetase (COG0156; EC 2.3.1.47): CA51_RS19580 (WP_145122883.1, 1117 aa), CA51_RS23975 (WP_145123655.1, 448 aa), CA51_RS25165 (WP_145123856.1, 384 aa)
  6-carboxyhexanoyl-[ACP] + L-alanine + H(+) = (8S)-8-amino-7-oxononanoate + holo-[ACP] + CO2
- BioA, Adenosylmethionine-8-amino-7-oxononanoate aminotransferase (COG0161; EC 2.6.1.62): CA51_RS04425 (WP_145118152.1, 455 aa)
  (8S)-8-amino-7-oxononanoate + S-adenosyl-L-methionine = S-adenosyl-4-methylsulfanyl-2-oxobutanoate + (7R,8S)-7,8-diammoniononanoate
- BioD, Dethiobiotin synthetase (COG0132; EC 6.3.3.3): CA51_RS15835 (WP_197451222.1, 232 aa)
  (7R,8S)-7,8-diammoniononanoate + CO2 + ATP = (4R,5S)-dethiobiotin + ADP + phosphate + 3 H(+)
- BioB, Biotin synthase (COG0502; EC 2.8.1.6): CA51_RS11500 (WP_145120674.1, 335 aa)
  (4R,5S)-dethiobiotin + (sulfur carrier)-SH + 2 reduced [2Fe-2S]-[ferredoxin] + 2 S-adenosyl-L-methionine = (sulfur carrier)-H + biotin + 2 5'-deoxyadenosine + 2 L-methionine + 2 oxidized [2Fe-2S]-[ferredoxin]
- BirA2, Biotin-protein ligase (COG0340; EC 6.3.4.15): CA51_RS25255 (WP_145123871.1, 274 aa)
  biotin + L-lysyl-[protein] + ATP = N(6)-biotinyl-L-lysyl-[protein] + AMP + diphosphate + H(+)
Not found in this genome: CypX (COG2124), BioW (COG1424)
